Pathway: D-Amino acid metabolism - Pseudoalteromonas shioyasakiensis
KEGG pathway psho00470
Organism: Pseudoalteromonas shioyasakiensis (Prokaryotes > Bacteria > other Gammaproteobacteria > Pseudoalteromonas)
Derived from the reference map by orthology, which does not show that the pathway is active here.
Class: Metabolism > Metabolism of other amino acids

Reactions
D-Ornithine <=> 5-Amino-2-oxopentanoic acid. D-Ornithine + 2-Oxo acid <=> 5-Amino-2-oxopentanoic acid + D-Amino acid (R02459, EC 2.6.1.21). Catalysed by D-alanine transaminase: KQ246_19210.
D-Arginine <=> 5-Guanidino-2-oxopentanoate. D-Arginine + 2-Oxo acid <=> 5-Guanidino-2-oxopentanoate + D-Amino acid (R02924, EC 2.6.1.21). Catalysed by D-alanine transaminase: KQ246_19210.
L-Arginine <=> D-Arginine (R00567, EC 5.1.1.10). Catalysed by amino-acid racemase: KQ246_19090.
L-Alanine <=> D-Alanine (R00401, EC 5.1.1.1). Catalysed by alanine racemase: alr (KQ246_17075).
D-Alanine <=> Pyruvate. D-Alanine + 2-Oxoglutarate <=> Pyruvate + D-Glutamate (R01148, EC 2.6.1.21). Catalysed by D-alanine transaminase: KQ246_19210.
D-Alanine => D-Alanyl-D-alanine. ATP + 2 D-Alanine <=> ADP + Orthophosphate + D-Alanyl-D-alanine (R01150, EC 6.3.2.4). Catalysed by D-alanine-D-alanine ligase: KQ246_11870.
D-Alanine <=> Pyruvate. D-Amino acid + Pyruvate <=> 2-Oxo acid + D-Alanine (R01344, EC 2.6.1.21). Catalysed by D-alanine transaminase: KQ246_19210.
L-Glutamine <=> D-Glutamine (R00579, EC 5.1.1.10). Catalysed by amino-acid racemase: KQ246_19090.
D-Glutamate => UDP-N-acetylmuramoyl-L-alanyl-D-glutamate. ATP + UDP-N-acetylmuramoyl-L-alanine + D-Glutamate <=> ADP + Orthophosphate + UDP-N-acetylmuramoyl-L-alanyl-D-glutamate (R02783, EC 6.3.2.9). Catalysed by UDP-N-acetylmuramoylalanine--D-glutamate ligase: murD (KQ246_11890).
N-Acetyl-D-glutamate <=> N-Acetyl-L-glutamate (R13097, EC 5.1.1.25). Catalysed by L-Ala-D/L-Glu epimerase / N-acetyl-D-glutamate racemase: KQ246_10310.
L-Glutamate <=> D-Glutamate (R00260, EC 5.1.1.3). Catalysed by glutamate racemase: murI (KQ246_15740).
L-Serine <=> D-Serine (R00589, EC 5.1.1.10). Catalysed by amino-acid racemase: KQ246_19090.
L-Ornithine <=> D-Ornithine (R00672, EC 5.1.1.10). Catalysed by amino-acid racemase: KQ246_19090.
D-Phenylalanine <=> Phenylpyruvate. D-Phenylalanine + 2-Oxoglutarate <=> Phenylpyruvate + D-Glutamate (R01582, EC 2.6.1.21). Catalysed by D-alanine transaminase: KQ246_19210.
L-Cysteine <=> D-Cysteine (R00903, EC 5.1.1.10). Catalysed by amino-acid racemase: KQ246_19090.
LL-2,6-Diaminoheptanedioate <=> meso-2,6-Diaminoheptanedioate (R02735, EC 5.1.1.7). Catalysed by diaminopimelate epimerase: dapF (KQ246_14890).
meso-2,6-Diaminoheptanedioate => L-Lysine. meso-2,6-Diaminoheptanedioate <=> L-Lysine + CO2 (R00451, EC 4.1.1.20). Catalysed by diaminopimelate decarboxylase: KQ246_15270.
L-Lysine <=> D-Lysine (R00460, EC 5.1.1.10). Catalysed by amino-acid racemase: KQ246_19090.
D-Lysine => 6-Amino-2-oxohexanoate. D-Lysine + 2-Oxo acid <=> 6-Amino-2-oxohexanoate + D-Amino acid (R02851, EC 2.6.1.21). Catalysed by D-alanine transaminase: KQ246_19210.
